# Cell wall organisation > callose > callose synthase

Organism: Arabidopsis thaliana
Source: MapMan bin assignment (MapMan store resource 532)

Genes assigned to this bin (12):
CALS1 CALS5 CalS7 GSL03 GSL04 GSL05 GSL09 GSL1 GSL10 GSL11 GSL12 GSL8

Identifier: 21.7.1
Parent bin: Cell wall organisation > callose
